One subsystem of Path2Models BMID000000141930, a genome-scale metabolic model of Pyrenophora teres f. teres (strain 0-1): 39 reactions and 41 genes.
The model assigns no subsystems; reactions are grouped by the KEGG pathway of their KEGG reaction, so a group may be only a fragment of its pathway. Arrows are two-way because the pipeline did not curate directions.

1. Succinate:ubiquinone oxidoreductase, EC 1.3.5.1
   succinate(2-) + Ubiquinone <-> Ubiquinol + fumarate(2-)  (intracellular)
   Genes: PTT_03506 or PTT_07579 or PTT_14436 or PTT_14754 or PTT_15756

2. (S)-malate hydro-lyase (fumarate-forming), EC 4.2.1.2
   H2O + fumarate(2-) <-> (S)-malate  (intracellular)
   Genes: PTT_14232

3. (S)-malate:NAD+ oxidoreductase, EC 1.1.1.299, 1.1.1.37, 1.1.1.38
   H(+) + NADH(2-) + oxaloacetate <-> NAD(+) + (S)-malate  (intracellular)
   Genes: PTT_04395 or PTT_16268

4. (S)-malate:NAD+ oxidoreductase (decarboxylating), EC 1.1.1.38, 1.1.1.39, 1.1.1.40, 4.1.1.3
   NAD(+) + (S)-malate <-> NADH(2-) + CO(2) + pyruvate  (intracellular)
   Genes: PTT_14130 or PTT_05114

5. pyruvate:thiamin diphosphate acetaldehydetransferase (decarboxylating), EC 1.2.4.1, 2.2.1.6, 4.1.1.1
   H(+) + H(+) + pyruvate + Thiamine diphosphate <-> CO(2) + 2-Hydroxyethyl-ThPP  (intracellular)
   Genes: PTT_16162 or PTT_11274 or PTT_12165 or PTT_07605 or PTT_12731 or PTT_07156 or PTT_17931

6. R03270, EC 1.2.4.1
   H(+) + [Dihydrolipoyllysine-residue acetyltransferase] S-acetyldihydrolipoyllysine + Thiamine diphosphate <-> 2-Hydroxyethyl-ThPP + Enzyme N6-(lipoyl)lysine  (intracellular)
   Genes: PTT_11274 or PTT_12165 or PTT_07156 or PTT_16162 or PTT_17931

7. enzyme N6-(dihydrolipoyl)lysine:NAD+ oxidoreductase, EC 1.8.1.4
   H(+) + NADH(2-) + Enzyme N6-(lipoyl)lysine <-> dihydrolipoylprotein + NAD(+)  (intracellular)
   Genes: PTT_17931 or PTT_07092 or PTT_17481 or PTT_01849 or PTT_09348 or PTT_13322 or PTT_07156 or PTT_11274 or PTT_12165 or PTT_16162

8. acetyl-CoA:enzyme N6-(dihydrolipoyl)lysine S-acetyltransferase, EC 2.3.1.12
   dihydrolipoylprotein + acetyl-CoA(4-) <-> CoA + [Dihydrolipoyllysine-residue acetyltransferase] S-acetyldihydrolipoyllysine  (intracellular)
   Genes: PTT_07156 or PTT_11274 or PTT_12165 or PTT_16162 or PTT_17931

9. Acetaldehyde:NAD+ oxidoreductase, EC 1.17.1.4, 1.2.1.18, 1.2.1.19, 1.2.1.21, 1.2.1.22, 1.2.1.24, 1.2.1.28, 1.2.1.3, 1.2.1.31, 1.2.1.32, 1.2.1.36, 1.2.1.39, 1.2.1.41, 1.2.1.46, 1.2.1.47, 1.2.1.48, 1.2.1.5, 1.2.1.69, 1.2.1.8, 1.5.1.12
   H2O + acetaldehyde + NAD(+) <-> 2 H(+) + NADH(2-) + acetate  (intracellular)
   Genes: PTT_20217

10. ATP:acetate phosphotransferase, EC 2.7.2.1, 2.7.2.15
   acetyl phosphate(2-) + ADP <-> acetate + ATP  (intracellular)
   Genes: PTT_11523

11. ATP:acetate adenylyltransferase, EC 6.2.1.1
   H(+) + acetate + ATP <-> diphosphate(3-) + acetyl AMP  (intracellular)
   Genes: PTT_15236

12. acetyl adenylate:CoA acetyltransferase, EC 6.2.1.1
   H(+) + AMP + acetyl-CoA(4-) <-> CoA + acetyl AMP  (intracellular)
   Genes: PTT_15236

13. diphosphate:acetate phosphotransferase, EC 2.7.2.12
   acetyl phosphate(2-) + phosphate <-> diphosphate(3-) + acetate  (intracellular)
   Genes: PTT_11523

14. Acetaldehyde:NADP+ oxidoreductase, EC 1.2.1.3, 1.2.1.4, 1.2.1.5
   H2O + NADP(+) + acetaldehyde <-> 2 H(+) + acetate + NADPH  (intracellular)
   Genes: PTT_20217

15. Acetyl phosphate phosphohydrolase, EC 3.6.1.7
   H2O + acetyl phosphate(2-) <-> H(+) + acetate + phosphate  (intracellular)
   Genes: PTT_00613

16. Acetate:CoA ligase (ADP-forming), EC 6.2.1.13
   CoA + acetate + ATP <-> acetyl-CoA(4-) + ADP + phosphate  (intracellular)
   Genes: PTT_15236

17. Acetyl-CoA:acetyl-CoA C-acetyltransferase, EC 2.3.1.16, 2.3.1.9
   CoA + acetoacetyl-CoA(4-) <-> 2 acetyl-CoA(4-)  (intracellular)
   Genes: PTT_11734 or PTT_13196

18. acetyl-CoA:3-methyl-2-oxobutanoate C-acetyltransferase (thioester-hydrolysing, carboxymethyl-forming), EC 2.3.3.13, 4.1.3.12
   H2O + acetyl-CoA(4-) + 3-methyl-2-oxobutanoate <-> H(+) + CoA + (2S)-2-isopropylmalate(2-)  (intracellular)
   Genes: PTT_08055

19. acetyl-CoA:2-oxoglutarate C-acetyltransferase (thioester-hydrolysing, carboxymethyl forming), EC 2.3.3.14, 4.1.3.21
   H2O + 2-oxoglutarate + acetyl-CoA(4-) <-> H(+) + (2R)-homocitrate + CoA  (intracellular)
   Genes: PTT_15621

20. acetyl-CoA:glyoxylate C-acetyltransferase (thioester-hydrolysing, carboxymethyl-forming), EC 2.3.3.9, 4.1.3.2
   H2O + acetyl-CoA(4-) + glyoxylate <-> H(+) + CoA + (S)-malate  (intracellular)
   Genes: PTT_16469

21. (S)-Malate:NADP+ oxidoreductase(oxaloacetate-decarboxylating), EC 1.1.1.38, 1.1.1.39, 1.1.1.40, 4.1.1.3
   CO(2) + pyruvate + NADPH <-> NADP(+) + (S)-malate  (intracellular)
   Genes: PTT_05114

22. (S)-Lactate:oxaloacetate oxidoreductase, EC 1.1.99.7
   pyruvate + (S)-malate <-> (S)-lactate + oxaloacetate  (intracellular)
   Genes: PTT_03427 or PTT_14585

23. (S)-Lactate:NAD+ oxidoreductase, EC 1.1.1.27
   H(+) + NADH(2-) + pyruvate <-> (S)-lactate + NAD(+)  (intracellular)
   Genes: PTT_03427 or PTT_14585

24. (S)-Lactate:ferricytochrome-c 2-oxidoreductase, EC 1.1.2.3
   2 H(+) + pyruvate + 2 ferrocytochrome c <-> (S)-lactate + 2 ferricytochrome c  (intracellular)
   Genes: PTT_14585 or PTT_03427

25. (R)-Lactaldehyde:NAD+ oxidoreductase, EC 1.1.1.21, 1.1.1.78, 1.1.1.79
   H(+) + NADH(2-) + methylglyoxal <-> NAD(+) + (R)-lactaldehyde  (intracellular)
   Genes: PTT_17661

26. ATP:oxaloacetate carboxy-lyase (transphosphorylating;phosphoenolpyruvate-forming), EC 4.1.1.49
   CO(2) + ADP + phosphoenolpyruvate <-> ATP + oxaloacetate  (intracellular)
   Genes: PTT_15515

27. Pyruvate:carbon-dioxide ligase (ADP-forming), EC 6.4.1.1
   pyruvate + ATP + bicarbonate <-> H(+) + oxaloacetate + ADP + phosphate  (intracellular)
   Genes: PTT_00383

28. phosphate:oxaloacetate carboxy-lyase (adding phosphate;phosphoenolpyruvate-forming), EC 4.1.1.31
   H(+) + oxaloacetate + phosphate <-> CO(2) + H2O + phosphoenolpyruvate  (intracellular)
   Genes: PTT_15515

29. pyruvate:ferredoxin 2-oxidoreductase (CoA-acetylating), EC 1.2.7.-, 1.2.7.1
   H(+) + CO(2) + reduced ferredoxin + acetyl-CoA(4-) <-> CoA + oxidized ferredoxin + pyruvate  (intracellular)
   Genes: PTT_07156 or PTT_11274 or PTT_12165 or PTT_17931

30. ATP:pyruvate 2-O-phosphotransferase, EC 2.7.1.40
   pyruvate + ATP <-> H(+) + ADP + phosphoenolpyruvate  (intracellular)
   Genes: PTT_11683 or PTT_11324

31. NTP:pyruvate O2-phosphotransferase, EC 2.7.1.40
   pyruvate + ribonucleoside triphosphate <-> ribonucleoside diphosphate + phosphoenolpyruvate  (intracellular)
   Genes: PTT_11683

32. GTP:oxaloacetate carboxy-lyase (adding GTP;phosphoenolpyruvate-forming), EC 4.1.1.32
   H(+) + oxaloacetate + GTP <-> CO(2) + GDP(2-) + phosphoenolpyruvate  (intracellular)
   Genes: PTT_15515

33. ITP:oxaloacetate carboxy-lyase (adding ITP; phosphoenolpyruvate-forming), EC 4.1.1.32, 4.1.1.49
   H(+) + CO(2) + phosphoenolpyruvate + IDP <-> ITP(3-) + oxaloacetate  (intracellular)
   Genes: PTT_15515

34. oxaloacetate carboxy-lyase (pyruvate-forming), EC 1.1.1.38, 1.1.1.40, 4.1.1.-, 4.1.1.3
   H(+) + oxaloacetate <-> CO(2) + pyruvate  (intracellular)
   Genes: PTT_00383

35. Acetyl-CoA:formate C-acetyltransferase, EC 1.97.1.4, 2.3.1.54
   CoA + pyruvate <-> acetyl-CoA(4-) + formate  (intracellular)
   Genes: PTT_07156 or PTT_11274 or PTT_12165 or PTT_17931

36. Acetyl-CoA:carbon-dioxide ligase (ADP-forming), EC 6.4.1.2
   H(+) + malonyl-CoA(5-) + ADP + phosphate <-> acetyl-CoA(4-) + ATP + bicarbonate  (intracellular)
   Genes: PTT_13990

37. ATP:pyruvate,water phosphotransferase, EC 2.7.9.2
   H2O + pyruvate + ATP <-> 2 H(+) + AMP + phosphoenolpyruvate + phosphate  (intracellular)
   Genes: PTT_11683

38. (R)-S-Lactoylglutathione methylglyoxal-lyase (isomerizing), EC 4.4.1.5
   methylglyoxal + glutathione <-> (R)-S-lactoylglutathionate(1-)  (intracellular)
   Genes: PTT_17252

39. (R)-S-Lactoylglutathione hydrolase, EC 3.1.2.6
   H(+) + (R)-lactate + glutathione <-> (R)-S-lactoylglutathionate(1-) + H2O  (intracellular)
   Genes: PTT_07672

Genes: PTT_20217, PTT_16162, PTT_11274, PTT_12165, PTT_07605, PTT_12731, PTT_07156, PTT_17931, PTT_03427, PTT_14585, PTT_11683, PTT_11324, PTT_07092, PTT_17481, PTT_01849, PTT_09348, PTT_13322, PTT_15515, PTT_03506, PTT_07579, PTT_14436, PTT_14754, PTT_15756, PTT_14232, PTT_04395, PTT_16268, PTT_00383, PTT_11734, PTT_13196, PTT_08055, PTT_15621, PTT_11523, PTT_17252, PTT_07672, PTT_14130, PTT_05114, PTT_16469, PTT_15236, PTT_13990, PTT_17661, PTT_00613

Subsystem: Pyruvate metabolism